# Nucleotide excision repair - Apilactobacillus apisilvae
KEGG pathway aapi03420
Organism: Apilactobacillus apisilvae (Prokaryotes > Bacteria > Bacilli > Apilactobacillus)
Genes are placed on KEGG's reference pathway by orthology. The organism may not use every step.
Class: Genetic Information Processing > Replication and repair

## Genes
mfd (MOO46_07155): transcription-repair coupling factor [K03723; EC 5.6.2.4]
uvrA (MOO46_00305): excinuclease ABC subunit UvrA [K03701]
MOO46_03685: excinuclease ABC subunit UvrA [K03701]
uvrB (MOO46_00300): excinuclease ABC subunit UvrB [K03702]
uvrC (MOO46_02640): excinuclease ABC subunit UvrC [K03703]
pcrA (MOO46_03305): DNA helicase PcrA [K03657; EC 5.6.2.4]
MOO46_03760: AAA family ATPase [K03657; EC 5.6.2.4]
polA (MOO46_01355): DNA polymerase I [K02335; EC 2.7.7.7]
ligA (MOO46_03300): NAD-dependent DNA ligase LigA [K01972; EC 6.5.1.2]
MOO46_03985: ATP-dependent DNA helicase [K10844; EC 5.6.2.3]
